Organism: Mus musculus (translated from human by orthology)
Evidence: text mining, prediction, high-throughput screens or automatic expansion of pathway diagrams; not curated as such by hand

Text-mined or predicted regulation:
- Nr1h4 (Bile acid receptor) induces transcription of [this gene product] [ExTRI; PMID 16251721, 16357058, 17177110]
- Nr0b2 (Nuclear receptor subfamily 0 group B member 2) represses transcription of [this gene product] [ExTRI, GEREDB; PMID 16357058]
- Nr1h3 (Oxysterols receptor LXR-alpha) induces transcription of [this gene product] [ExTRI; PMID 17177110]
- Nr1i3 (Nuclear receptor subfamily 1 group I member 3) induces transcription of [this gene product] [ExTRI; PMID 24264050]
- Nr5a2 induces transcription of [this gene product] [ExTRI; PMID 16357058]
- Rara (Retinoic acid receptor alpha) induces transcription of [this gene product] [ExTRI; PMID 24264050]

Target: Slc51b
Identifier: Q80WK2
Protein name: Organic solute transporter subunit beta